Organism: Stappia taiwanensis. Proteins placed by automatic annotation (unreviewed entries).

Sub-pathway: GMP from XMP (L-Gln route)
Step 1 of 1: GMP synthase (glutamine-hydrolyzing) (EC 6.3.5.2). Genes: guaA (H1W37_08945, A0A838XXK8)
  XMP + L-glutamine + ATP + H2O = GMP + L-glutamate + AMP + diphosphate + 2 H(+) [RHEA:11680]

Pathway: GMP biosynthesis (purine metabolism) in Stappia taiwanensis.
